Pathway: Quorum sensing - Cyanobacterium aponinum
KEGG pathway can02024
Organism: Cyanobacterium aponinum (Prokaryotes > Bacteria > Cyanobacteriota > Cyanobacterium)
Genes are placed on KEGG's reference pathway by orthology. The organism may not use every step.
Class: Cellular Processes > Cellular community - prokaryotes

## Genes
- Cyan10605_0556: hypothetical protein [K03666]
- Cyan10605_1940: anthranilate synthase, component I [K01657; EC 4.1.3.27]
- Cyan10605_0971: glutamine amidotransferase of anthranilate synthase [K01658; EC 4.1.3.27]
- Cyan10605_1098: phenazine biosynthesis protein PhzF family [K06998; EC 5.3.3.17]
- Cyan10605_0221: glutamate decarboxylase [K01580; EC 4.1.1.15]
- Cyan10605_1343: periplasmic polyamine-binding protein [K02055]
- Cyan10605_0684: Long-chain-fatty-acid--CoA ligase [K01897; EC 6.2.1.3]
- Cyan10605_1702: putative transcriptional regulator, Crp/Fnr family [K10914]
- Cyan10605_2207: putative transcriptional regulator, Crp/Fnr family [K10914]
- Cyan10605_1788: diaminohydroxyphosphoribosylaminopyrimidine deaminase [K11752; EC 3.5.4.26, 1.1.1.193]
- Cyan10605_1468: extracellular solute-binding protein family 5 [K02035]
- Cyan10605_1915: extracellular solute-binding protein family 5 [K02035]
- Cyan10605_3183: extracellular solute-binding protein family 5 [K02035]
- Cyan10605_0881: binding-protein-dependent transport systems inner membrane component [K02033]
- Cyan10605_0928: binding-protein-dependent transport systems inner membrane component [K02033]
- Cyan10605_2353: binding-protein-dependent transport systems inner membrane component [K02033]
- Cyan10605_0022: binding-protein-dependent transport systems inner membrane component [K02034]
- Cyan10605_0297: binding-protein-dependent transport systems inner membrane component [K02034]
- Cyan10605_3410: binding-protein-dependent transport systems inner membrane component [K02034]
- Cyan10605_1012: Nickel-transporting ATPase [K02031]
- Cyan10605_1505: ABC transporter related protein [K02031]
- Cyan10605_1140: membrane protein insertase, YidC/Oxa1 family [K03217]
- Cyan10605_1755: Thermitase [K14645; EC 3.4.21.-]
- Cyan10605_0195: protein translocase subunit secE/sec61 gamma [K03073]
- Cyan10605_1008: preprotein translocase, SecG subunit [K03075]
- Cyan10605_0507: protein translocase subunit secY/sec61 alpha [K03076]
- Cyan10605_0821: protein translocase subunit secA [K03070; EC 7.4.2.8]
- Cyan10605_0776: signal recognition particle-docking protein FtsY [K03110]
- Cyan10605_2315: signal recognition particle subunit FFH/SRP54 (srp54) [K03106; EC 3.6.5.4]
